Pathway: Terpenoid backbone biosynthesis - Mycolicibacterium smegmatis MC2 155
KEGG pathway msm00900
Organism: Mycolicibacterium smegmatis MC2 155 (Prokaryotes > Bacteria > Actinomycetota > Mycolicibacterium)
Genes are placed on KEGG's reference pathway by orthology. The organism may not use every step.
Class: Metabolism > Metabolism of terpenoids and polyketides

Terpenoids, also known as isoprenoids, are a large class of natural products consisting of isoprene (C5) units. There are two biosynthetic pathways, the mevalonate pathway and the non-mevalonate pathway or the MEP/DOXP pathway, for the terpenoid building blocks: isopentenyl diphosphate (IPP) and dimethylallyl diphosphate (DMAPP). The action of prenyltransferases then generates higher-order building blocks: geranyl diphosphate (GPP), farsenyl diphosphate (FPP), and geranylgeranyl diphosphate (GGPP), which are the precursors of monoterpenoids (C10), sesquiterpenoids (C15), and diterpenoids (C20), respectively. Condensation of these building blocks gives rise to the precursors of sterols (C30) and carotenoids (C40). The MEP/DOXP pathway is absent in higher animals and fungi, but in green plants the MEP/DOXP and mevalonate pathways co-exist in separate cellular compartments. The MEP/DOXP pathway, operating in the plastids, is responsible for the formation of essential oil monoterpenes and linalyl acetate, some sesquiterpenes, diterpenes, and carotenoids and phytol. The mevalonate pathway, operating in the cytosol, gives rise to triterpenes, sterols, and most sesquiterpenes.

## C5 isoprenoid biosynthesis, non-mevalonate pathway (module M00096, complete in this genome)
Step 1: D-Glyceraldehyde 3-phosphate + Pyruvate <=> 1-Deoxy-D-xylulose 5-phosphate. Pyruvate + D-Glyceraldehyde 3-phosphate <=> 1-Deoxy-D-xylulose 5-phosphate + CO2 (R05636, EC 2.2.1.7). Catalysed by 1-deoxy-D-xylulose-5-phosphate synthase: dxs (MSMEG_2776).
Step 2: 1-Deoxy-D-xylulose 5-phosphate => 2-C-Methyl-D-erythritol 4-phosphate. 2-C-Methyl-D-erythritol 4-phosphate + NADP+ <=> 1-Deoxy-D-xylulose 5-phosphate + NADPH + H+ (R05688, EC 1.1.1.267). Catalysed by 1-deoxy-D-xylulose-5-phosphate reductoisomerase: dxr (MSMEG_2578).
Step 3: 2-C-Methyl-D-erythritol 4-phosphate => 4-(Cytidine 5'-diphospho)-2-C-methyl-D-erythritol. 2-C-Methyl-D-erythritol 4-phosphate + CTP <=> 4-(Cytidine 5'-diphospho)-2-C-methyl-D-erythritol + Diphosphate (R05633, EC 2.7.7.60). Catalysed by 2-C-methyl-D-erythritol 4-phosphate cytidylyltransferase: ispD (MSMEG_6076).
Step 4: 4-(Cytidine 5'-diphospho)-2-C-methyl-D-erythritol => 2-Phospho-4-(cytidine 5'-diphospho)-2-C-methyl-D-erythritol. 4-(Cytidine 5'-diphospho)-2-C-methyl-D-erythritol + ATP <=> 2-Phospho-4-(cytidine 5'-diphospho)-2-C-methyl-D-erythritol + ADP (R05634, EC 2.7.1.148). Catalysed by 4-diphosphocytidyl-2-C-methyl-D-erythritol kinase: ispE (MSMEG_5436).
Step 5: 2-Phospho-4-(cytidine 5'-diphospho)-2-C-methyl-D-erythritol => 2-C-Methyl-D-erythritol 2,4-cyclodiphosphate. 2-Phospho-4-(cytidine 5'-diphospho)-2-C-methyl-D-erythritol <=> 2-C-Methyl-D-erythritol 2,4-cyclodiphosphate + CMP (R05637, EC 4.6.1.12). Catalysed by 2-C-methyl-D-erythritol 2,4-cyclodiphosphate synthase: ispF (MSMEG_6075).
Step 6: 2-C-Methyl-D-erythritol 2,4-cyclodiphosphate => 1-Hydroxy-2-methyl-2-butenyl 4-diphosphate. 2-C-Methyl-D-erythritol 2,4-cyclodiphosphate + 2 Reduced ferredoxin <=> 1-Hydroxy-2-methyl-2-butenyl 4-diphosphate + H2O + 2 Oxidized ferredoxin (R08689, EC 1.17.7.1). Catalysed by (E)-4-hydroxy-3-methylbut-2-enyl-diphosphate synthase: ispG (MSMEG_2580). Alternatively: 1-Hydroxy-2-methyl-2-butenyl 4-diphosphate + H2O + Oxidized flavodoxin <=> 2-C-Methyl-D-erythritol 2,4-cyclodiphosphate + Reduced flavodoxin (R10859, EC 1.17.7.3). Catalysed by (E)-4-hydroxy-3-methylbut-2-enyl-diphosphate synthase: ispG.
Step 7: 1-Hydroxy-2-methyl-2-butenyl 4-diphosphate => Isopentenyl diphosphate. 1-Hydroxy-2-methyl-2-butenyl 4-diphosphate + 2 Reduced ferredoxin + 2 H+ <=> Isopentenyl diphosphate + 2 Oxidized ferredoxin + H2O (R05884, EC 1.17.7.4). Catalysed by 4-hydroxy-3-methylbut-2-en-1-yl diphosphate reductase: ispH (MSMEG_5224).
Step 8: Isopentenyl diphosphate <=> Dimethylallyl diphosphate (R01123, EC 5.3.3.2). Catalysed by isopentenyl-diphosphate Delta-isomerase: fni (MSMEG_1057), fni (MSMEG_2337).

## C10-C20 isoprenoid biosynthesis, bacteria (module M00364, complete in this genome)
Step 1: Dimethylallyl diphosphate + Isopentenyl diphosphate => Geranyl diphosphate. Dimethylallyl diphosphate + Isopentenyl diphosphate <=> Diphosphate + Geranyl diphosphate (R01658, EC 2.5.1.1). Catalysed by geranylgeranyl diphosphate synthase, type I: MSMEG_4240.
Step 2: Geranyl diphosphate + Isopentenyl diphosphate => trans,trans-Farnesyl diphosphate. Geranyl diphosphate + Isopentenyl diphosphate <=> Diphosphate + trans,trans-Farnesyl diphosphate (R02003, EC 2.5.1.10). Catalysed by geranylgeranyl diphosphate synthase, type I: MSMEG_4240.
Step 3: trans,trans-Farnesyl diphosphate + Isopentenyl diphosphate => Geranylgeranyl diphosphate. trans,trans-Farnesyl diphosphate + Isopentenyl diphosphate <=> Diphosphate + Geranylgeranyl diphosphate (R02061, EC 2.5.1.29). Catalysed by geranylgeranyl diphosphate synthase, type I: MSMEG_4240.

## Further reactions
- Acetyl-CoA <=> Acetoacetyl-CoA. 2 Acetyl-CoA <=> CoA + Acetoacetyl-CoA (R00238, EC 2.3.1.9). Catalysed by acetyl-CoA C-acetyltransferase: MSMEG_0373, MSMEG_1896, MSMEG_2207, MSMEG_2224, MSMEG_3608, MSMEG_4920, MSMEG_5273, MSMEG_5521, MSMEG_5608, MSMEG_5721, MSMEG_5923.
- Geranyl diphosphate + Isopentenyl diphosphate => 2-cis,6-trans-Farnesyl diphosphate. Geranyl diphosphate + Isopentenyl diphosphate <=> 2-cis,6-trans-Farnesyl diphosphate + Diphosphate (R08528, EC 2.5.1.68). Catalysed by short-chain Z-isoprenyl diphosphate synthase: uppS (MSMEG_5256).
- 2-cis,6-trans-Farnesyl diphosphate => trans,octacis-Decaprenyl diphosphate. 2-cis,6-trans-Farnesyl diphosphate + 7 Isopentenyl diphosphate <=> trans,octacis-Decaprenyl diphosphate + 7 Diphosphate (R09244, EC 2.5.1.86). Catalysed by trans,polycis-decaprenyl diphosphate synthase: uppS (MSMEG_4490).
- 1-Hydroxy-2-methyl-2-butenyl 4-diphosphate => Dimethylallyl diphosphate. Dimethylallyl diphosphate + 2 Oxidized ferredoxin + H2O <=> 1-Hydroxy-2-methyl-2-butenyl 4-diphosphate + 2 Reduced ferredoxin + 2 H+ (R08210, EC 1.17.7.4). Catalysed by 4-hydroxy-3-methylbut-2-en-1-yl diphosphate reductase: ispH.

## Compounds on the reference map, across all species
Pyruvate; Acetyl-CoA; D-Glyceraldehyde 3-phosphate; Isopentenyl diphosphate; Dimethylallyl diphosphate; Acetoacetyl-CoA; Geranyl diphosphate; Geranylgeranyl diphosphate; (S)-3-Hydroxy-3-methylglutaryl-CoA; (R)-Mevalonate; trans,trans-Farnesyl diphosphate; (R)-5-Phosphomevalonate; (2E,6E)-Farnesol; (R)-5-Diphosphomevalonate; all-trans-Hexaprenyl diphosphate; cis-1,4-Polyisoprene; 2-trans,6-trans-Farnesal; all-trans-Nonaprenyl diphosphate; all-trans-Octaprenyl diphosphate; all-trans-Heptaprenyl diphosphate; Protein C-terminal S-farnesyl-L-cysteine; di-trans,poly-cis-Undecaprenyl diphosphate; Protein C-terminal S-farnesyl-L-cysteine methyl ester; Phytyl diphosphate; ditrans,polycis-Polyprenyl diphosphate; Polyprenol; 2-C-Methyl-D-erythritol 4-phosphate; 4-(Cytidine 5'-diphospho)-2-C-methyl-D-erythritol; 2-Phospho-4-(cytidine 5'-diphospho)-2-C-methyl-D-erythritol; 1-Deoxy-D-xylulose 5-phosphate; 2-C-Methyl-D-erythritol 2,4-cyclodiphosphate; 1-Hydroxy-2-methyl-2-butenyl 4-diphosphate; Isoprene; 2-cis,6-trans-Farnesyl diphosphate; all-trans-Decaprenyl diphosphate; trans,octacis-Decaprenyl diphosphate; Farnesylcysteine; 2-cis,6-cis-Farnesyl diphosphate; tritrans,heptacis-Undecaprenyl diphosphate; trans,polycis-Polyprenyl diphosphate; S-Farnesyl protein; trans,trans-Farnesyl phosphate; Isopentenyl phosphate; (R)-Mevalonate 3-phosphate; (R)-Mevalonate 3,5-bisphosphate; trans-Anhydromevalonate 5-phosphate

## Modules complete in this genome
- C10-C20 isoprenoid biosynthesis, bacteria (M00364)
- C10-C20 isoprenoid biosynthesis, archaea (M00365)
- C5 isoprenoid biosynthesis, non-mevalonate pathway (M00096)

## Related pathways
- Glycolysis / Gluconeogenesis; Steroid biosynthesis; Ubiquinone and other terpenoid-quinone biosynthesis; Cysteine and methionine metabolism; Carotenoid biosynthesis
